L-methionine biosynthesis via de novo pathway in Sphingomonas sabuli

Class: Amino-acid biosynthesis. Proteins placed by automatic annotation (unreviewed entries).

Sub-pathway: L-homoserine from L-aspartate
Step 1 of 3: aspartate kinase (EC 2.7.2.4). Genes: H8M03_10575 (A0A7G9L1E7)
  L-aspartate + ATP = 4-phospho-L-aspartate + ADP [RHEA:23776]
Step 2 of 3: aspartate-semialdehyde dehydrogenase (EC 1.2.1.11). Genes: asd (H8M03_01710, A0A7G9L3A5)
  L-aspartate 4-semialdehyde + phosphate + NADP(+) = 4-phospho-L-aspartate + NADPH + H(+) [RHEA:24284]

Sub-pathway: L-methionine from L-homocysteine (MetH route)
Step 1 of 1: methionine synthase (EC 2.1.1.13). Genes: metH (H8M03_11335, A0A7G9L655)
  (6S)-5-methyl-5,6,7,8-tetrahydrofolate + L-homocysteine = (6S)-5,6,7,8-tetrahydrofolate + L-methionine [RHEA:11172]
